Pathway: RNA polymerase - Salmonella sp. SSDFZ69
KEGG pathway salz03020
Organism: Salmonella sp. SSDFZ69 (Prokaryotes > Bacteria > Enterobacteria > Salmonella)
Genes are placed on KEGG's reference pathway by orthology. The organism may not use every step.
Class: Genetic Information Processing > Transcription

Genes:
  rpoB (EOS98_21565): DNA-directed RNA polymerase subunit beta [K03043; EC 2.7.7.6]
  rpoC (EOS98_21560): DNA-directed RNA polymerase subunit beta' [K03046; EC 2.7.7.6]
  EOS98_02200: DNA-directed RNA polymerase subunit alpha [K03040; EC 2.7.7.6]
  EOS98_00520: DNA-directed RNA polymerase subunit omega [K03060; EC 2.7.7.6]
